Carbohydrate-active enzymes of one genome, by CAZy family (locus or protein name [GenBank protein]).
Glycoside Hydrolases (GH) in 44 proteins; GlycosylTransferases (GT) in 46 proteins; Carbohydrate Esterases (CE) in 5 proteins; Carbohydrate-Binding Modules (CBM) in 7 proteins

GH1 (4): HG538_17530 (BglA) [QKD66639.1]; HG538_22005 (BglB) [QKD67463.1]; HG538_00205 [QKD63468.1]; HG538_05030 (AscB) [QKD64358.1]
GH2 (1): HG538_16600 [QKD66470.1]
GH3 (2): HG538_11980 (NagZ) [QKD65638.1]; HG538_14425 (BglX) [QKD66071.1]
GH4 (2): HG538_09535 (CelF) [QKD65191.1]; HG538_00105 [QKD63449.1]
GH8 (1): HG538_20805 (BcsZ) [QKD67249.1]
GH13 (3): HG538_08710 (AmyA) [QKD65036.1]; HG538_21050 (MalS) [QKD67295.1]; HG538_02410 (TreC) [QKD63875.1]
GH23 (6): HG538_01380 [QKD63681.1]; HG538_11670 (EmtA) [QKD65584.1]; HG538_05725 (MltF) [QKD64476.1]; HG538_17870 (MltC) [QKD67643.1]; HG538_03265 (SltY) [QKD64027.1]; HG538_22695 [QKD67758.1]
GH23+CBM50+CBM50 (1): HG538_04480 (MltD) [QKD64255.1]
GH24 (5): HG538_16850 (RrrD) [QKD66518.1]; HG538_12265 [QKD65691.1]; HG538_03000 [QKD63982.1]; HG538_22805 [QKD67777.1]; HG538_07780 [QKD64861.1]
GH25 (1): HG538_14280 [QKD66045.1]
GH31 (1): HG538_00255 (YicI) [QKD63476.1]
GH37 (2): HG538_20740 (TreF) [QKD67236.1]; HG538_11655 [QKD65581.1]
GH38 (1): HG538_15190 (MngB) [QKD66206.1]
GH73 (1): HG538_12100 (FlgJ) [QKD65661.1]
GH77 (1): HG538_20165 (MalQ) [QKD67132.1]
GH102 (1): HG538_04570 (MltA) [QKD64269.1]
GH103 (1): HG538_05080 (MltB) [QKD64367.1]
GH104 (2): HG538_13290 [QKD65866.1]; HG538_13630 [QKD65927.1]
GH186 (2): HG538_12430 (MdoG) [QKD67588.1]; HG538_10400 [QKD65347.1]
GHnc (3): HG538_21045 [QKD67294.1]; HG538_22830 [QKD67786.1]; HG538_12025 (YceG) [QKD65646.1]
GT2 (12): HG538_14040 (WcaE) [QKD66000.1]; HG538_12425 (MdoH) [QKD65721.1]; HG538_13920 [QKD65977.1]; HG538_07290 (ArnC) [QKD64768.1]; HG538_20530 [QKD67199.1]; HG538_08685 (BcsA) [QKD65032.1]; HG538_13125 [QKD65837.1]; HG538_13930 [QKD65979.1]; HG538_14060 (WcaA) [QKD66004.1]; HG538_12555 (PgaC) [QKD65744.1]; HG538_20815 (BcsA) [QKD67251.1]; HG538_21245 [QKD67333.1]
GT4 (6): HG538_00380 (RfaG) [QKD63500.1]; HG538_00420 [QKD63508.1]; HG538_14015 (WcaI) [QKD65996.1]; HG538_00395 (WaaB) [QKD63503.1]; HG538_13985 (WcaL) [QKD65990.1]; HG538_12610 [QKD65754.1]
GT5 (1): HG538_20275 (GlgA) [QKD67150.1]
GT8 (2): HG538_00405 (RfaJ) [QKD63505.1]; HG538_00400 (WaaO) [QKD63504.1]
GT9 (3): HG538_00430 (RfaC) [QKD63510.1]; HG538_00435 (RfaF) [QKD63511.1]; HG538_00375 (RfaQ) [QKD63499.1]
GT19 (1): HG538_04330 (LpxB) [QKD64231.1]
GT20 (1): HG538_08530 (OtsA) [QKD65002.1]
GT26 (1): HG538_21645 (RffM) [QKD67401.1]
GT28 (1): HG538_03880 (MurG) [QKD64147.1]
GT30 (1): HG538_00370 (WaaA) [QKD63498.1]
GT35 (2): HG538_20170 (MalP) [QKD67133.1]; HG538_20270 (GlgP) [QKD67149.1]
GT51 (4): HG538_04165 (MrcB) [QKD64200.1]; HG538_06165 (PbpC) [QKD64558.1]; HG538_19215 (MtgA) [QKD66954.1]; HG538_20050 (MrcA) [QKD67109.1]
GT52 (1): HG538_00390 [QKD63502.1]
GT56 (1): HG538_21655 (RffT) [QKD67403.1]
GT73 (1): HG538_00415 (WaaZ) [QKD63507.1]
GT83 (1): HG538_07275 (ArnT) [QKD64765.1]
GT119 (2): HG538_03875 (FtsW) [QKD64146.1]; HG538_15755 (MrdB) [QKD66307.1]
GT120 (1): HG538_21650 (WzyE) [QKD67402.1]
GT121 (1): HG538_00425 (RfaL) [QKD63509.1]
GT132 (1): HG538_13935 (WzY) [QKD65980.1]
GTnc (2): HG538_14050 (WcaC) [QKD66002.1]; HG538_17310 (NrfB) [QKD66599.1]
CE4+GH153 (1): HG538_12550 (PgaB) [QKD65743.1]
CE8 (1): HG538_15005 [QKD66178.1]
CE9 (2): HG538_02580 (NagA) [QKD63907.1]; HG538_15555 (NagA) [QKD66274.1]
CE11 (1): HG538_03910 (LpxC) [QKD64153.1]
CBM34+GH13 (1): HG538_16435 (MalZ) [QKD66438.1]
CBM48+GH13 (1): HG538_20285 (GlgB) [QKD67151.1]
CBM50 (4): HG538_05285 (KbP) [QKD64402.1]; HG538_04860 (NlpD) [QKD64325.1]; HG538_17385 [QKD66611.1]; HG538_08975 (MepM) [QKD65084.1]

This is Escherichia fergusonii HNCF11W.